Organism: Homo sapiens

Predicted complexes listed under this subunit:
1. TOMM5, TMEM125, TOMM6, [this subunit] [hu.MAP3]
2. TOMM40L, TMEM125, TOMM6, [this subunit] [hu.MAP3]
3. TOMM5, TOMM40L, TMEM125, TOMM6, [this subunit] [hu.MAP3]

Subunit: TOMM7